Organism: Zostera marina
Source: MapMan bin assignment (PLAZA 5.0)

Genes assigned to this bin (1):
- Zosma02g06220

MapMan bin: Polyamine metabolism > polyamine degradation > copper-containing amine oxidase (CuAO)
Identifier: 8.5.1
Parent bin: Polyamine metabolism > polyamine degradation
